Fatty acid beta-oxidation in Anaeromyces robustus

Class: Lipid metabolism. Proteins placed by automatic annotation (unreviewed entries).

Other members. Genes: BCR32DRAFT_219228 (A0A1Y1XA69)
